EMBL GEMs Geodermatophilus obscurus DSM 43160: Arginine and proline metabolism
Organism: Geodermatophilus obscurus DSM 43160
37 reactions and 36 genes.
The model file names no subsystems; reactions are grouped by the subsystem or pathway that their identifiers have in BiGG, VMH, KEGG or MetaCyc, so a group may be only a fragment of its pathway.

1. Acetylornithine deacetylase (ACODA), EC 3.5.1.16
   N2-Acetyl-L-ornithine + H2O -> Acetate + Ornithine  (cytosol)
   Genes: WP_012948715.1 or WP_012950988.1

2. Ornithine carbamoyltransferase (OCBT), EC 2.1.3.3
   Carbamoyl phosphate + Ornithine <-> L-Citrulline + H+ + Phosphate  (cytosol)
   Genes: WP_012949064.1

3. Argininosuccinate synthase (ARGSS), EC 6.3.4.5
   L-Aspartate + ATP + L-Citrulline -> AMP + N(omega)-(L-Arginino)succinate + H+ + Diphosphate  (cytosol)
   Genes: WP_012948319.1

4. Argininosuccinate lyase (ARGSL), EC 4.3.2.1
   N(omega)-(L-Arginino)succinate <-> L-Arginine + Fumarate  (cytosol)
   Genes: WP_012948319.1 or WP_012949062.1

5. L Arginine pyruvate transaminase (ARUH), EC 2.6.1.84
   L-Arginine + Pyruvate <-> L-Alanine + 2-Oxoarginine  (cytosol)

6. Oxoarginine decarboxylase (OARGDC), EC 4.1.1.75
   H+ + 2-Oxoarginine -> CO2 + 4-Guanidinobutanal  (cytosol)
   Genes: WP_012949126.1

7. 4 Guanidinobutanoate (GDBTALDH), EC 1.2.1.54
   H2O + NAD+ + 4-Guanidinobutanal -> 2 H+ + NADH + 4 Guanidinobutanoate  (cytosol)

8. 4-Guanidinobutanoate amidinohydrolase (GUDBUTNAH), EC 3.5.3.7
   H2O + 4 Guanidinobutanoate -> 4-Aminobutanoate + Urea  (cytosol)
   Genes: WP_012947882.1

9. 4-aminobutyrate transaminase (ABTA), EC 2.6.1.19
   4-Aminobutanoate + 2-Oxoglutarate -> L-Glutamate + Succinic semialdehyde  (cytosol)
   Genes: WP_012947877.1

10. N-acetylglutamate synthase (ACGS), EC 2.3.1.1
   Acetyl-CoA + L-Glutamate -> N-Acetyl-L-glutamate + CoA + H+  (cytosol)
   Genes: WP_012949067.1

11. Acetylglutamate kinase (ACGK), EC 2.7.2.8
   N-Acetyl-L-glutamate + ATP -> N-Acetyl-L-glutamyl 5-phosphate + ADP  (cytosol)
   Genes: WP_041242321.1

12. N-acetyl-g-glutamyl-phosphate reductase (AGPR), EC 1.2.1.38
   N-Acetyl-L-glutamate 5-semialdehyde + NADP+ + Phosphate <-> N-Acetyl-L-glutamyl 5-phosphate + H+ + NADPH  (cytosol)
   Genes: WP_049788308.1

13. Acetylornithine transaminase (ACOTA), EC 2.6.1.11
   N2-Acetyl-L-ornithine + 2-Oxoglutarate <-> N-Acetyl-L-glutamate 5-semialdehyde + L-Glutamate  (cytosol)
   Genes: WP_012949065.1

14. N-acetylornithine deacetylase (NACODA)
   N-Acetyl-L-glutamate 5-semialdehyde + H2O -> Acetate + L-Glutamate 5-semialdehyde  (cytosol)
   Genes: WP_012948715.1

15. L-glutamate 5-semialdehyde dehydratase (spontaneous) (G5SADs)
   L-Glutamate 5-semialdehyde -> 1-Pyrroline-5-carboxylate + H+ + H2O  (cytosol)
   Genes: none (spontaneous)

16. 1-pyrroline-5-carboxylate dehydrogenase (P5CD), EC 1.5.1.12
   1-Pyrroline-5-carboxylate + 2 H2O + NAD+ -> L-Glutamate + H+ + NADH  (cytosol)
   Genes: WP_012947597.1 or WP_012948504.1

17. Glutamate 5-kinase (GLU5K), EC 2.7.2.11
   ATP + L-Glutamate -> ADP + L-Glutamate 5-phosphate  (cytosol)
   Genes: WP_041242008.1

18. Glutamate-5-semialdehyde dehydrogenase (G5SD), EC 1.2.1.41
   L-Glutamate 5-phosphate + H+ + NADPH -> L-Glutamate 5-semialdehyde + NADP+ + Phosphate  (cytosol)
   Genes: WP_049788554.1

19. Glutamate 5 semialdehyde dehydrogenase (G5SD2), EC 1.2.1.41
   L-Glutamate 5-phosphate + H+ + NADH -> L-Glutamate 5-semialdehyde + NAD+ + Phosphate  (cytosol)
   Genes: WP_049788554.1

20. 2-keto-4-methylthiobutyrate transamination (UNK3), EC 2.6.1.5, 2.6.1.57
   L-Glutamate + 2-keto-4-methylthiobutyrate -> 2-Oxoglutarate + L-Methionine  (cytosol)
   Genes: WP_012947280.1

21. Ornithine transaminase (ORNTA), EC 2.6.1.13
   2-Oxoglutarate + Ornithine -> L-Glutamate + L-Glutamate 5-semialdehyde  (cytosol)
   Genes: WP_012948871.1

22. Putrescine Transaminase (PTRCTA), EC 2.6.1.82
   2-Oxoglutarate + Putrescine -> 4-Aminobutanal + L-Glutamate  (cytosol)

23. Aminobutyraldehyde dehydrogenase (ABUTD), EC 1.2.1.3
   4-Aminobutanal + H2O + NAD+ -> 4-Aminobutanoate + 2 H+ + NADH  (cytosol)
   Genes: WP_012947875.1 or WP_041242614.1

24. Pyrroline-5-carboxylate reductase (P5CR), EC 1.5.1.2
   1-Pyrroline-5-carboxylate + 2 H+ + NADPH -> NADP+ + L-Proline  (cytosol)
   Genes: WP_012950563.1

25. Proline dehydrogenase (PROD2), EC 1.5.99.8
   FAD + L-Proline -> 1-Pyrroline-5-carboxylate + FADH2 + H+  (cytosol)
   Genes: WP_012947596.1 or WP_012948504.1

26. Pyrroline-5-carboxylate reductase(nadh) (P5CRx), EC 1.5.99.8
   1-Pyrroline-5-carboxylate + 2 H+ + NADH -> NAD+ + L-Proline  (cytosol)
   Genes: WP_012950563.1

27. Succinate-semialdehyde dehydrogenase (NAD) (SSALx), EC 1.2.1.24
   H2O + NAD+ + Succinic semialdehyde -> 2 H+ + NADH + Succinate  (cytosol)
   Genes: WP_012948057.1 or WP_012948891.1 or WP_012949628.1 or WP_012950182.1 or (WP_012948334.1 and WP_012949837.1)

28. Succinate-semialdehyde dehydrogenase (NADP) (SSALy), EC 1.2.1.79
   H2O + NADP+ + Succinic semialdehyde -> 2 H+ + NADPH + Succinate  (cytosol)
   Genes: WP_012947874.1 or WP_012948057.1 or WP_012948334.1 or WP_012948891.1 or WP_012949628.1 or WP_012949837.1 or WP_012950182.1 or (WP_012948334.1 and WP_012949837.1)

29. Ornithine cyclodeaminase (ORNCD), EC 4.3.1.12
   Ornithine -> Ammonium + L-Proline  (cytosol)
   Genes: WP_012948430.1 or WP_012949115.1

30. Agmatinase (AGMT), EC 3.5.3.11
   Agmatine + H2O -> Putrescine + Urea  (cytosol)
   Genes: WP_012947897.1

31. Aminopeptidase (pro-gly) (AMPTASEPG)
   H2O + L-Prolinylglycine -> Glycine + L-Proline  (cytosol)
   Genes: WP_012947304.1

32. Arginine decarboxylase (ARGDCpp), EC 4.1.1.19
   L-Arginine + H+ -> Agmatine + CO2  (periplasm)

33. Carbamoyl-phosphate synthase (glutamine-hydrolysing) (CBPS), EC 6.3.5.5
   2 ATP + L-Glutamine + H2O + Bicarbonate -> 2 ADP + Carbamoyl phosphate + L-Glutamate + 2 H+ + Phosphate  (cytosol)
   Genes: WP_012949168.1 or WP_012949169.1

34. 5-methylthioribose kinase (MTRK), EC 2.7.1.100
   5-Methylthio-D-ribose + ATP -> ADP + H+ + 5-Methylthio-5-deoxy-D-ribose 1-phosphate  (cytosol)

35. 5-methylthioribose-1-phosphate isomerase (MTRI), EC 5.3.1.23
   5-Methylthio-5-deoxy-D-ribose 1-phosphate <-> 5-Methylthio-5-deoxy-D-ribulose 1-phosphate  (cytosol)
   Genes: WP_012949417.1

36. 5-Methylthio-5-deoxy-D-ribulose 1-phosphate dehydratase (MDRPD), EC 4.2.1.109
   5-Methylthio-5-deoxy-D-ribulose 1-phosphate -> H2O + 2,3-diketo-5-methylthio-1-phosphopentane  (cytosol)

37. 2 3 diketo 5 methylthio 1 phosphopentane degradation reaction (DKMPPD2)
   3 H2O + 2,3-diketo-5-methylthio-1-phosphopentane -> Formate + 6 H+ + Phosphate + 2-keto-4-methylthiobutyrate  (cytosol)

Genes: WP_012947877.1, WP_012947875.1, WP_041242614.1, WP_041242321.1, WP_012949067.1, WP_012948715.1, WP_012950988.1, WP_012949065.1, WP_012947897.1, WP_049788308.1, WP_012947304.1, WP_012948319.1, WP_012949062.1, WP_012949168.1, WP_012949169.1, WP_049788554.1, WP_041242008.1, WP_012947882.1, WP_012949417.1, WP_012949126.1, WP_012949064.1, WP_012948430.1, WP_012949115.1, WP_012948871.1, WP_012947597.1, WP_012948504.1, WP_012950563.1, WP_012947596.1, WP_012948057.1, WP_012948891.1, WP_012949628.1, WP_012950182.1, WP_012948334.1, WP_012949837.1, WP_012947874.1, WP_012947280.1